L-valine biosynthesis in Candidatus Pantoea edessiphila

Class: Amino-acid biosynthesis. Proteins placed by automatic annotation (unreviewed entries).

Sub-pathway: L-valine from pyruvate
Step 1 of 4: acetolactate synthase (EC 2.2.1.6). Genes: CRV10_01990 (A0A2P5SW94), CRV10_01995 (A0A2P5SWA1)
  2 pyruvate + H(+) = (2S)-2-acetolactate + CO2 [RHEA:25249]
Step 2 of 4: ketol-acid reductoisomerase (NADP(+)) (EC 1.1.1.86); ketol-acid reductoisomerase [NAD(P)(+)] (EC 1.1.1.383). Genes: ilvC (CRV10_03360, A0A2P5SVJ6)
  (2R)-2,3-dihydroxy-3-methylbutanoate + NADP(+) = (2S)-2-acetolactate + NADPH + H(+) [RHEA:22068]
  (2R,3R)-2,3-dihydroxy-3-methylpentanoate + NADP(+) = (S)-2-ethyl-2-hydroxy-3-oxobutanoate + NADPH + H(+) [RHEA:13493]
Step 3 of 4: dihydroxy-acid dehydratase (EC 4.2.1.9). Genes: ilvD (CRV10_03370, A0A2P5SVK5)
  (2R,3R)-2,3-dihydroxy-3-methylpentanoate = (S)-3-methyl-2-oxopentanoate + H2O [RHEA:27694]
  (2R)-2,3-dihydroxy-3-methylbutanoate = 3-methyl-2-oxobutanoate + H2O [RHEA:24809]
